A KEGG organism pathway
Organism: Zootoca vivipara (common lizard) (Eukaryotes > Animals > Reptiles > Squamata)
Projected from a reference pathway through KEGG orthologs, so not all of it need apply to this organism.

## Reactions
- Malonyl-[acp] methyl ester => 3-Ketoglutaryl-[acp] methyl ester. Malonyl-[acp] methyl ester + Malonyl-[acyl-carrier protein] <=> 3-Ketoglutaryl-[acp] methyl ester + CO2 + Acyl-carrier protein (R10115, EC 2.3.1.179). Catalysed by 3-oxoacyl-[acyl-carrier-protein] synthase II: OXSM (118092371).
- Glutaryl-[acp] methyl ester => 3-Ketopimeloyl-[acp] methyl ester. Glutaryl-[acp] methyl ester + Malonyl-[acyl-carrier protein] <=> 3-Ketopimeloyl-[acp] methyl ester + CO2 + Acyl-carrier protein (R10119, EC 2.3.1.179). Catalysed by 3-oxoacyl-[acyl-carrier-protein] synthase II: OXSM.
- Biotin => Biotinyl-5'-AMP. ATP + Biotin <=> Diphosphate + Biotinyl-5'-AMP (R01074, EC 6.3.4.10, 6.3.4.11, 6.3.4.15, 6.3.4.9). Catalysed by biotin---protein ligase: HLCS (118085627).
- Biotinyl-5'-AMP => Holo-[carboxylase]. Biotinyl-5'-AMP + Apo-[carboxylase] <=> AMP + Holo-[carboxylase] (R05145, EC 6.3.4.10, 6.3.4.11, 6.3.4.15, 6.3.4.9). Catalysed by biotin---protein ligase: HLCS.
- Biocytin => L-Lysine + Biotin. Biocytin + H2O <=> Biotin + L-Lysine (R01077, EC 3.5.1.12). Catalysed by biotinidase: BTD (118092351).

The pathway described above: Biotin metabolism - Zootoca vivipara (common lizard)
KEGG pathway zvi00780
Class: Metabolism > Metabolism of cofactors and vitamins

Biotin (vitamin H or vitamin B7) is the essential cofactor of biotin-dependent carboxylases, such as pyruvate carboxylase and acetyl-CoA carboxylase. Mammals cannot synthesize biotin, while in bacteria, fungi, and plants it is synthesized from pimelate thioester through different pathways. In E. coli and many organisms, pimelate thioester is derived from malonyl-ACP. The pathway starts with the methylation to malonyl-ACP methyl ester, followed by the fatty acid chain elongation cycle to form pimeloyl-ACP methyl ester, which is then demethylated to form pimeloyl-ACP. Pimeloyl-ACP is converted to biotin through the final four steps in the biotin bicyclic ring assembly, which are conserved among biotin-producing organisms. In B. subtilis, biotin is derived from pimeloyl-ACP formed by oxidative cleavage of long-chain acyl-ACPs. Some bacteria synthesize biotin from pimeloyl-CoA derived from pimelate. Biotin is covalently attached to biotin-dependent carboxylase by biotin protein ligase, also known as holocarboxylase synthase in mammals, to form an active holocarboxylase. After degradation of the biotinylated carboxylase into biocytin, it is further degraded by biotinidase to release free biotin, which is recycled in holocarboxylase synthesis. Biotin is catabolized by beta-oxidation of the valeric acid side chain or oxidation of sulfur in the heterocyclic ring.
